allantoin degradation to ureidoglycolate II (ammonia producing)

Organism: Brachypodium distachyon
Source: BrachypodiumCyc table of 20230103 (computationally predicted pathway/genome database)

Identifier: PWY-5698
Pathway class: Allantoin Degradation
Part of: allantoin degradation to glyoxylate II
Evidence in the reference record: experimental

Summary (from the reference record of this pathway):
Many organisms that degrade (S)-(+)-allantoin do so with the concomitant production of ammonia. There are two steps in which ammonia can form during allantoin degradation, and the first of them is the conversion of allantoate to (S)-ureidoglycolate by the enzyme allantoate amidohydrolase, which occurs via the intermediate a (-)-ureidoglycine. Other organisms can perform this conversion in a single step with production of urea (see allantoin degradation to ureidoglycolate I (urea producing)).

Steps:
1. (S)-(+)-allantoin [out] + H+ [out] => (S)-(+)-allantoin [in] + H+ [in] (TRANS-RXN0-444; location: inner membrane (sensu Gram-negative Bacteria))
   no enzyme is linked to this step in the database
2. (S)-(+)-allantoin + H2O => H+ + allantoate (EC 3.5.2.5; ALLANTOINASE-RXN)
   enzyme: allantoinase, encoded by Bradi5g26410
3. 2 H+ + allantoate + H2O => (S)-ureidoglycine + ammonium + CO2 (EC 3.5.3.9; ALLANTOATE-DEIMINASE-RXN)
   enzyme: allantoate amidohydrolase, encoded by Bradi1g31890
4. (S)-ureidoglycine + H2O => (S)-ureidoglycolate + ammonium (EC 3.5.3.26; URUR-RXN)
   enzyme: (S)-ureidoglycine aminohydrolase, encoded by Bradi1g27060

Genes (3): Bradi5g26410, Bradi1g31890, Bradi1g27060
